A KEGG organism pathway
Organism: Phyllobacterium pellucidum (Prokaryotes > Bacteria > Alphaproteobacteria > Phyllobacterium)
Genes are placed on KEGG's reference pathway by orthology. The organism may not use every step.
Only part of this genome's gene assignments is listed here.

Reactions:
* Pyruvate + Thiamin diphosphate => 2-(alpha-Hydroxyethyl)thiamine diphosphate. Pyruvate + Thiamin diphosphate <=> 2-(alpha-Hydroxyethyl)thiamine diphosphate + CO2 (R00014, EC 1.2.4.1). Catalysed by pyruvate dehydrogenase E1 component subunit alpha: pdhA (LLE51_010585).
* 2-(alpha-Hydroxyethyl)thiamine diphosphate + Enzyme N6-(lipoyl)lysine <=> [Dihydrolipoyllysine-residue acetyltransferase] S-acetyldihydrolipoyllysine + Thiamin diphosphate (R03270, EC 1.2.4.1). Catalysed by pyruvate dehydrogenase E1 component subunit alpha: pdhA.
* Enzyme N6-(dihydrolipoyl)lysine <=> Enzyme N6-(lipoyl)lysine. Enzyme N6-(dihydrolipoyl)lysine + NAD+ <=> Enzyme N6-(lipoyl)lysine + NADH + H+ (R07618, EC 1.8.1.4). Catalysed by dihydrolipoyl dehydrogenase: lpdA (LLE51_002235), lpdA (LLE51_010115), lpdA (LLE51_010605).
* Pyruvate <=> Phosphoenolpyruvate. ATP + Pyruvate + Orthophosphate <=> AMP + Phosphoenolpyruvate + Diphosphate (R00206, EC 2.7.9.1). Catalysed by pyruvate, orthophosphate dikinase: ppdK (LLE51_007425).
* Oxaloacetate <=> (S)-Malate. (S)-Malate + NAD+ <=> Oxaloacetate + NADH + H+ (R00342, EC 1.1.1.37). Catalysed by malate dehydrogenase: mdh (LLE51_002265).
* Phosphoenolpyruvate => Pyruvate. ATP + Pyruvate <=> ADP + Phosphoenolpyruvate (R00200, EC 2.7.1.40). Catalysed by pyruvate kinase: pyk (LLE51_001170).
* Acetate <=> Acetyl adenylate. ATP + Acetate <=> Diphosphate + Acetyl adenylate (R00316, EC 6.2.1.1). Catalysed by acetyl-CoA synthetase: acs (LLE51_001810).
* Acetyl adenylate <=> Acetyl-CoA. Acetyl adenylate + CoA <=> AMP + Acetyl-CoA (R00236, EC 6.2.1.1). Catalysed by acetyl-CoA synthetase: acs.
* Acetyl-CoA => (S)-Malate. (S)-Malate + CoA <=> Acetyl-CoA + H2O + Glyoxylate (R00472, EC 2.3.3.9). Catalysed by malate synthase: LLE51_004960.
* Pyruvate => Oxaloacetate. ATP + Pyruvate + HCO3- <=> ADP + Orthophosphate + Oxaloacetate (R00344, EC 6.4.1.1). Catalysed by pyruvate carboxylase: pyc (LLE51_001440).
* Acetyl-CoA => Malonyl-CoA. ATP + Acetyl-CoA + HCO3- <=> ADP + Orthophosphate + Malonyl-CoA (R00742, EC 6.4.1.2). Catalysed by acetyl-CoA carboxylase, biotin carboxylase subunit: accC (LLE51_012120); acetyl-CoA carboxylase carboxyl transferase subunit beta: accD (LLE51_002745); acetyl-CoA carboxylase biotin carboxyl carrier protein: accB (LLE51_012115).
* Acetyl-CoA <=> Acetate. Acetyl-CoA + Propanoate <=> Acetate + Propanoyl-CoA (R00928, EC 2.8.3.1). Catalysed by propionate CoA-transferase: LLE51_003565.
* Acetyl-CoA => alpha-Isopropylmalate. alpha-Isopropylmalate + CoA <=> Acetyl-CoA + 3-Methyl-2-oxobutanoic acid + H2O (R01213, EC 2.3.3.13). Catalysed by 2-isopropylmalate synthase: cimA (LLE51_008660), leuA (LLE51_015780).
* Oxaloacetate <=> Phosphoenolpyruvate. ATP + Oxaloacetate <=> ADP + Phosphoenolpyruvate + CO2 (R00341, EC 4.1.1.49). Catalysed by phosphoenolpyruvate carboxykinase (ATP): LLE51_002675.
* Phosphoenolpyruvate => Pyruvate. Nucleoside triphosphate + Pyruvate <=> NDP + Phosphoenolpyruvate (R02320, EC 2.7.1.40). Catalysed by pyruvate kinase: pyk.
* (S)-Malate <=> Fumarate. (S)-Malate <=> Fumarate + H2O (R01082, EC 4.2.1.2). Catalysed by fumarate hydratase, class II: fumC (LLE51_006475).
* Acetaldehyde <=> Acetate. Acetaldehyde + NAD+ + H2O <=> Acetate + NADH + H+ (R00710, EC 1.2.1.3). Catalysed by aldehyde dehydrogenase (NAD+): LLE51_006170.

This pathway is Pyruvate metabolism - Phyllobacterium pellucidum.
KEGG pathway pped00620
Class: Metabolism > Carbohydrate metabolism

Modules complete in this genome:
* CAM (Crassulacean acid metabolism), light (M00169)
